# Glycerophospholipid metabolism - Campylobacter ureolyticus
KEGG pathway cure00564
Organism: Campylobacter ureolyticus (Prokaryotes > Bacteria > Campylobacterota > Campylobacter)
Projected from a reference pathway through KEGG orthologs, so not all of it need apply to this organism.
Class: Metabolism > Lipid metabolism

[Reactions]
  Phosphatidate => CDP-diacylglycerol. CTP + Phosphatidate <=> Diphosphate + CDP-diacylglycerol (R01799, EC 2.7.7.41). Catalysed by phosphatidate cytidylyltransferase: cdsA (CUREO_1420).
  Phosphatidylcholine => 1-Acyl-sn-glycero-3-phosphocholine. Phosphatidylcholine + H2O <=> 1-Acyl-sn-glycero-3-phosphocholine + Fatty acid (R01315, EC 3.1.1.4). Catalysed by phospholipase A1/A2: pldA (CUREO_1416).
  Phosphatidylcholine => 2-Acyl-sn-glycero-3-phosphocholine. Phosphatidylcholine + H2O <=> 2-Acyl-sn-glycero-3-phosphocholine + Fatty acid (R01316, EC 3.1.1.32). Catalysed by phospholipase A1/A2: pldA.
  sn-Glycerol 3-phosphate <=> Glycerone phosphate. sn-Glycerol 3-phosphate + NAD+ <=> Glycerone phosphate + NADH + H+ (R00842, EC 1.1.1.94). Catalysed by glycerol-3-phosphate dehydrogenase (NAD(P)+): gpsA (CUREO_1015).
  1-Acyl-sn-glycerol 3-phosphate => Phosphatidate. Phosphatidate + CoA <=> 1-Acyl-sn-glycerol 3-phosphate + Acyl-CoA (R02241, EC 2.3.1.51). Catalysed by 1-acyl-sn-glycerol-3-phosphate acyltransferase: plsC (CUREO_0450).
  sn-Glycerol 3-phosphate <=> Glycerone phosphate. sn-Glycerol 3-phosphate + NADP+ <=> Glycerone phosphate + NADPH + H+ (R00844, EC 1.1.1.94). Catalysed by glycerol-3-phosphate dehydrogenase (NAD(P)+): gpsA.
  sn-Glycerol 3-phosphate => 1-Acyl-sn-glycerol 3-phosphate. Acyl phosphate + sn-Glycerol 3-phosphate <=> 1-Acyl-sn-glycerol 3-phosphate + Orthophosphate (R12241, EC 2.3.1.275). Catalysed by acyl phosphate:glycerol-3-phosphate acyltransferase: plsY (CUREO_1425).
  Phosphatidylserine => 2-Acyl-sn-glycero-3-phosphoserine. Phosphatidylserine + H2O <=> 2-Acyl-sn-glycero-3-phosphoserine + Fatty acid (R04034, EC 3.1.1.32). Catalysed by phospholipase A1/A2: pldA.
  Phosphatidylethanolamine => 1-Acyl-sn-glycero-3-phosphoethanolamine. Phosphatidylethanolamine + H2O <=> 1-Acyl-sn-glycero-3-phosphoethanolamine + Fatty acid (R02053, EC 3.1.1.4). Catalysed by phospholipase A1/A2: pldA.
  Phosphatidylethanolamine => 2-Acyl-sn-glycero-3-phosphoethanolamine. Phosphatidylethanolamine + H2O <=> 2-Acyl-sn-glycero-3-phosphoethanolamine + Fatty acid (R02054, EC 3.1.1.32). Catalysed by phospholipase A1/A2: pldA.
  2-Acyl-sn-glycero-3-phosphoethanolamine => Phosphatidylethanolamine. Acyl-[acyl-carrier protein] + 2-Acyl-sn-glycero-3-phosphoethanolamine <=> Acyl-carrier protein + Phosphatidylethanolamine (R04864, EC 2.3.1.40). Catalysed by acyl-[acyl-carrier-protein]-phospholipid O-acyltransferase / long-chain-fatty-acid--[acyl-carrier-protein] ligase: aas (CUREO_1437).
  CDP-diacylglycerol => Phosphatidylglycerophosphate. CDP-diacylglycerol + sn-Glycerol 3-phosphate <=> CMP + Phosphatidylglycerophosphate (R01801, EC 2.7.8.5). Catalysed by CDP-diacylglycerol---glycerol-3-phosphate 3-phosphatidyltransferase: pgsA (CUREO_0897).
  Phosphatidylglycerophosphate => Phosphatidylglycerol. Phosphatidylglycerophosphate + H2O <=> Phosphatidylglycerol + Orthophosphate (R02029, EC 3.1.3.27). Catalysed by phosphatidylglycerophosphatase A: pgpA (CUREO_0564).
